Organism: Populus trichocarpa
Source: PlantGSEA

Genes (2):
- Potri.019G028600
- Potri.014G168000

Gene set: KEGG_F-TYPE_H+-TRANSPORTING_ATPASE_SUBUNIT_A
F-type H+-transporting ATPase subunit a
